Molybdopterin biosynthesis in Pedobacter hiemivivus

Class: Cofactor biosynthesis. Proteins placed by automatic annotation (unreviewed entries).

Member: molybdopterin molybdotransferase (EC 2.10.1.1). Genes: EZ444_25120 (A0A4R0MFA6)
  adenylyl-molybdopterin + molybdate = Mo-molybdopterin + AMP + H(+) [RHEA:35047]
Member: cyclic pyranopterin monophosphate synthase (EC 4.6.1.17). Genes: EZ444_25115 (A0A4R0MDZ6)
  (8S)-3',8-cyclo-7,8-dihydroguanosine 5'-triphosphate = cyclic pyranopterin phosphate + diphosphate [RHEA:49580]
